Glycerol degradation via glycerol kinase pathway in Corythaeola cristata

Class: Polyol metabolism. Proteins placed by automatic annotation (unreviewed entries).

Sub-pathway: sn-glycerol 3-phosphate from glycerol
Step 1 of 1: glycerol kinase (EC 2.7.1.30). Genes: Gk (CORCRI_R13701, A0A851M3D1)
  glycerol + ATP = sn-glycerol 3-phosphate + ADP + H(+) [RHEA:21644]
